# Valine, leucine and isoleucine biosynthesis - Bifidobacterium pullorum subsp. gallinarum
KEGG pathway bgx00290
Organism: Bifidobacterium pullorum subsp. gallinarum (Prokaryotes > Bacteria > Actinomycetota > Bifidobacterium)
Projected from a reference pathway through KEGG orthologs, so not all of it need apply to this organism.
Class: Metabolism > Amino acid metabolism

[Valine/isoleucine biosynthesis, pyruvate => valine / 2-oxobutanoate => isoleucine (module M00019, complete in this genome)]
Step 1: Pyruvate => (S)-2-Acetolactate. (S)-2-Acetolactate + CO2 <=> 2 Pyruvate (R00226, EC 2.2.1.6). Catalysed by acetolactate synthase I/II/III large subunit: ESN35_09560; acetolactate synthase I/III small subunit: ilvN (ESN35_09565).
Step 2: (S)-2-Acetolactate <=> 3-Hydroxy-3-methyl-2-oxobutanoic acid (R05071, EC 1.1.1.86). Catalysed by ketol-acid reductoisomerase: ilvC (ESN35_00875), ilvC (ESN35_00885).
Step 3: 3-Hydroxy-3-methyl-2-oxobutanoic acid <=> (R)-2,3-Dihydroxy-3-methylbutanoate. (R)-2,3-Dihydroxy-3-methylbutanoate + NADP+ <=> 3-Hydroxy-3-methyl-2-oxobutanoic acid + NADPH + H+ (R04440, EC 1.1.1.86). Catalysed by ketol-acid reductoisomerase: ilvC.
Alternative to steps 2-3: (S)-2-Acetolactate => (R)-2,3-Dihydroxy-3-methylbutanoate. (R)-2,3-Dihydroxy-3-methylbutanoate + NADP+ <=> (S)-2-Acetolactate + NADPH + H+ (R04439, EC 1.1.1.86). Catalysed by ketol-acid reductoisomerase: ilvC.
Step 4: (R)-2,3-Dihydroxy-3-methylbutanoate => 3-Methyl-2-oxobutanoic acid. (R)-2,3-Dihydroxy-3-methylbutanoate <=> 3-Methyl-2-oxobutanoic acid + H2O (R04441, EC 4.2.1.9). Catalysed by dihydroxy-acid dehydratase: ESN35_07655.
Step 5: 3-Methyl-2-oxobutanoic acid => L-Valine. L-Valine + 2-Oxoglutarate <=> 3-Methyl-2-oxobutanoic acid + L-Glutamate (R01214, EC 2.6.1.42). Catalysed by branched-chain amino acid aminotransferase: ESN35_05065.
Step 6: New starting compound: 2-Oxobutanoate => (S)-2-Aceto-2-hydroxybutanoate. Pyruvate + 2-Oxobutanoate <=> (S)-2-Aceto-2-hydroxybutanoate + CO2 (R08648, EC 2.2.1.6). Catalysed by acetolactate synthase I/II/III large subunit: ESN35_09560; acetolactate synthase I/III small subunit: ilvN.
Step 7: (S)-2-Aceto-2-hydroxybutanoate <=> (R)-3-Hydroxy-3-methyl-2-oxopentanoate (R05069, EC 1.1.1.86). Catalysed by ketol-acid reductoisomerase: ilvC.
Step 8: (R)-3-Hydroxy-3-methyl-2-oxopentanoate <=> (R)-2,3-Dihydroxy-3-methylpentanoate. (R)-2,3-Dihydroxy-3-methylpentanoate + NADP+ <=> (R)-3-Hydroxy-3-methyl-2-oxopentanoate + NADPH + H+ (R05068, EC 1.1.1.86). Catalysed by ketol-acid reductoisomerase: ilvC.
Step 9: (R)-2,3-Dihydroxy-3-methylpentanoate => (S)-3-Methyl-2-oxopentanoic acid. (R)-2,3-Dihydroxy-3-methylpentanoate <=> (S)-3-Methyl-2-oxopentanoic acid + H2O (R05070, EC 4.2.1.9). Catalysed by dihydroxy-acid dehydratase: ESN35_07655.
Step 10: (S)-3-Methyl-2-oxopentanoic acid => L-Isoleucine. L-Isoleucine + 2-Oxoglutarate <=> (S)-3-Methyl-2-oxopentanoic acid + L-Glutamate (R02199, EC 2.6.1.42). Catalysed by branched-chain amino acid aminotransferase: ESN35_05065.

[Leucine biosynthesis, 2-oxoisovalerate => 2-oxoisocaproate (module M00432, complete in this genome)]
Step 1: 3-Methyl-2-oxobutanoic acid + Acetyl-CoA => alpha-Isopropylmalate. alpha-Isopropylmalate + CoA <=> Acetyl-CoA + 3-Methyl-2-oxobutanoic acid + H2O (R01213, EC 2.3.3.13). Catalysed by 2-isopropylmalate synthase: leuA (ESN35_09930).
Step 2: alpha-Isopropylmalate <=> (2R,3S)-3-Isopropylmalate. alpha-Isopropylmalate <=> 2-Isopropylmaleate + H2O (R03968, EC 4.2.1.33). Catalysed by 3-isopropylmalate/(R)-2-methylmalate dehydratase large subunit: leuC (ESN35_09695); 3-isopropylmalate/(R)-2-methylmalate dehydratase small subunit: leuD (ESN35_09690). Then: (2R,3S)-3-Isopropylmalate <=> 2-Isopropylmaleate + H2O (R04001, EC 4.2.1.33). Catalysed by 3-isopropylmalate/(R)-2-methylmalate dehydratase large subunit: leuC; 3-isopropylmalate/(R)-2-methylmalate dehydratase small subunit: leuD.
Step 3: (2R,3S)-3-Isopropylmalate => 4-Methyl-2-oxopentanoate. (2R,3S)-3-Isopropylmalate + NAD+ <=> (2S)-2-Isopropyl-3-oxosuccinate + NADH + H+ (R04426, EC 1.1.1.85). Catalysed by 3-isopropylmalate dehydrogenase: ESN35_02210. Then: 4-Methyl-2-oxopentanoate + CO2 <=> (2S)-2-Isopropyl-3-oxosuccinate (R01652). Non-enzymatic.

[Isoleucine biosynthesis, pyruvate => 2-oxobutanoate (module M00535, partly present)]
Step 1: Pyruvate => (R)-2-Methylmalate. Reaction R07399. No gene is listed for this step.
Step 2: (R)-2-Methylmalate => 2-Methylmaleate. (R)-2-Methylmalate <=> 2-Methylmaleate + H2O (R03896, EC 4.2.1.35). Catalysed by 3-isopropylmalate/(R)-2-methylmalate dehydratase large subunit: leuC; 3-isopropylmalate/(R)-2-methylmalate dehydratase small subunit: leuD.
Step 3: 2-Methylmaleate => D-erythro-3-Methylmalate. 2-Methylmaleate + H2O <=> D-erythro-3-Methylmalate (R03898, EC 4.2.1.35). Catalysed by 3-isopropylmalate/(R)-2-methylmalate dehydratase large subunit: leuC; 3-isopropylmalate/(R)-2-methylmalate dehydratase small subunit: leuD.
Step 4: D-erythro-3-Methylmalate => 2-Oxobutanoate. 2-Oxobutanoate + CO2 + NADH + H+ <=> D-erythro-3-Methylmalate + NAD+ (R00994, EC 1.1.1.85). Catalysed by 3-isopropylmalate dehydrogenase: ESN35_02210.

[Further reactions]
L-Threonine => 2-Oxobutanoate. L-Threonine <=> 2-Oxobutanoate + Ammonia (R00996, EC 4.3.1.19). Catalysed by threonine dehydratase: ESN35_00565.
3-Methyl-2-oxobutanoic acid <=> L-Valine. L-Valine + Pyruvate <=> 3-Methyl-2-oxobutanoic acid + L-Alanine (R01215, EC 2.6.1.66). Catalysed by alanine-synthesizing transaminase: ESN35_05345.
L-Leucine <=> 4-Methyl-2-oxopentanoate. L-Leucine + 2-Oxoglutarate <=> 4-Methyl-2-oxopentanoate + L-Glutamate (R01090, EC 2.6.1.42). Catalysed by branched-chain amino acid aminotransferase: ESN35_05065.

[Modules complete in this genome]
Valine/isoleucine biosynthesis, pyruvate => valine / 2-oxobutanoate => isoleucine (M00019)
Isoleucine biosynthesis, threonine => 2-oxobutanoate => isoleucine (M00570)
Leucine biosynthesis, 2-oxoisovalerate => 2-oxoisocaproate (M00432)
